Organism: Petunia axillaris
Source: MapMan bin assignment (PLAZA 5.0)

Synthase (2):
Peaxi162Scf00111g01324, Peaxi162Scf00022g02413

Phosphatase (8):
Peaxi162Scf00295g00075, Peaxi162Scf00838g00003, Peaxi162Scf00904g00003, Peaxi162Scf00041g00810, Peaxi162Scf00711g00011, Peaxi162Scf00295g00510, Peaxi162Scf00241g00319, Peaxi162Scf00002g00816

Trehalase (1):
Peaxi162Scf00074g00435

MapMan bin: Carbohydrate metabolism > trehalose metabolism
Identifier: 3.3
Parent bin: Carbohydrate metabolism
Child terms with annotated genes: Carbohydrate metabolism > trehalose metabolism > trehalose-6-phosphate synthase (2); Carbohydrate metabolism > trehalose metabolism > trehalose-6-phosphate phosphatase (8); Carbohydrate metabolism > trehalose metabolism > trehalase (1)
